Ribosome 50S subunit in Cellulosimicrobium cellulans PSBB019

Genome GCF_002162335.1 (Actinomycetota); 33 of 33 orthologous groups present.

- RplA, Ribosomal protein L1 (COG0081): CBR64_RS13440 (WP_087471301.1, 238 aa)
- RplB, Ribosomal protein L2 (COG0090): CBR64_RS13530 (WP_087471313.1, 278 aa)
- RplC, Ribosomal protein L3 (COG0087): CBR64_RS13515 (WP_087471312.1, 220 aa)
- RplD, Ribosomal protein L4 (COG0088): CBR64_RS13520 (WP_087472814.1, 234 aa)
- RplE, Ribosomal protein L5 (COG0094): CBR64_RS13575 (WP_087471317.1, 189 aa)
- RplF, Ribosomal protein L6P/L9E (COG0097): CBR64_RS13590 (WP_087471319.1, 178 aa)
- RplI, Ribosomal protein L9 (COG0359): CBR64_RS07530 (WP_087470405.1, 148 aa)
- RplJ, Ribosomal protein L10 (COG0244): CBR64_RS13470 (WP_087471305.1, 176 aa)
- RplK, Ribosomal protein L11 (COG0080): CBR64_RS13435 (WP_087471300.1, 143 aa)
- RplL, Ribosomal protein L7/L12 (COG0222): CBR64_RS13475 (WP_087471306.1, 129 aa)
- RplM, Ribosomal protein L13 (COG0102): CBR64_RS13695 (WP_047234564.1, 147 aa)
- RplN, Ribosomal protein L14 (COG0093): CBR64_RS13565 (WP_056653778.1, 122 aa)
- RplO, Ribosomal protein L15 (COG0200): CBR64_RS13610 (WP_087471321.1, 188 aa)
- RplP, Ribosomal protein L16/L10AE (COG0197): CBR64_RS13550 (WP_021480428.1, 139 aa)
- RplQ, Ribosomal protein L17 (COG0203): CBR64_RS13655 (WP_087471325.1, 187 aa)
- RplR, Ribosomal protein L18 (COG0256): CBR64_RS13595 (WP_087471320.1, 123 aa)
- RplS, Ribosomal protein L19 (COG0335): CBR64_RS16360 (WP_087472897.1, 119 aa)
- RplT, Ribosomal protein L20 (COG0292): CBR64_RS17110 (WP_024840664.1, 128 aa)
- RplU, Ribosomal protein L21 (COG0261): CBR64_RS00775 (WP_047234734.1, 106 aa)
- RplV, Ribosomal protein L22 (COG0091): CBR64_RS13540 (WP_021479879.1, 123 aa)
- RplW, Ribosomal protein L23 (COG0089): CBR64_RS13525 (WP_021479876.1, 96 aa)
- RplX, Ribosomal protein L24 (COG0198): CBR64_RS13570 (WP_087471316.1, 113 aa)
- RplY, Ribosomal protein L25 (general stress protein Ctc) (COG1825): CBR64_RS03230 (WP_087472503.1, 200 aa)
- RpmA, Ribosomal protein L27 (COG0211): CBR64_RS00770 (WP_047234735.1, 85 aa)
- RpmB, Ribosomal protein L28 (COG0227): CBR64_RS00900 (WP_024840757.1, 63 aa), CBR64_RS09400 (WP_021483267.1, 78 aa)
- RpmC, Ribosomal protein L29 (COG0255): CBR64_RS13555 (WP_021480429.1, 78 aa)
- RpmD, Ribosomal protein L30/L7E (COG1841): CBR64_RS13605 (WP_021480439.1, 60 aa)
- RpmE, Ribosomal protein L31 (COG0254): CBR64_RS01995 (WP_087469526.1, 72 aa), CBR64_RS09415 (WP_021483270.1, 99 aa)
- RpmF, Ribosomal protein L32 (COG0333): CBR64_RS00860 (WP_021482203.1, 64 aa), CBR64_RS09440 (WP_087470695.1, 56 aa)
- RpmG, Ribosomal protein L33 (COG0267): CBR64_RS09405 (WP_021483268.1, 55 aa), CBR64_RS21230 (WP_021482899.1, 56 aa)
- RpmH, Ribosomal protein L34 (COG0230): CBR64_RS07675 (WP_034225701.1, 45 aa)
- RpmI, Ribosomal protein L35 (COG0291): CBR64_RS17105 (WP_047233980.1, 64 aa)
- RpmJ, Ribosomal protein L36 (COG0257): CBR64_RS09420 (WP_047231790.1, 40 aa), CBR64_RS13635 (WP_009740505.1, 37 aa)
